GMP biosynthesis in Tranquillimonas alkanivorans

Class: Purine metabolism. Proteins placed by automatic annotation (unreviewed entries).

Sub-pathway: GMP from XMP (L-Gln route)
Step 1 of 1: GMP synthase (glutamine-hydrolyzing) (EC 6.3.5.2). Genes: guaA (SAMN04488047_104196, A0A1I5P1P7)
  XMP + L-glutamine + ATP + H2O = GMP + L-glutamate + AMP + diphosphate + 2 H(+) [RHEA:11680]
